O-Antigen nucleotide sugar biosynthesis - Pectobacterium sinaloense
KEGG pathway psia00541
Organism: Pectobacterium sinaloense (Prokaryotes > Bacteria > Enterobacteria > Pectobacterium)
Projected from a reference pathway through KEGG orthologs, so not all of it need apply to this organism.
Only part of this genome's gene assignments is listed here.
Class: Metabolism > Glycan biosynthesis and metabolism

## CMP-KDO biosynthesis, ribulose-5P => CMP-KDO (module M00063, partly present)
(1) D-Ribulose 5-phosphate <=> D-Arabinose 5-phosphate. Reaction R01530.
(2) D-Arabinose 5-phosphate => 3-Deoxy-D-manno-octulosonate 8-phosphate. Reaction R03254.
(3) 3-Deoxy-D-manno-octulosonate 8-phosphate => 3-Deoxy-D-manno-octulosonate. 3-Deoxy-D-manno-octulosonate 8-phosphate + H2O <=> 3-Deoxy-D-manno-octulosonate + Orthophosphate (R03350, EC 3.1.3.45). Catalysed by 3-deoxy-D-manno-octulosonate 8-phosphate phosphatase (KDO 8-P phosphatase): kdsC (ACSJGL_16490).
(4) 3-Deoxy-D-manno-octulosonate => CMP-3-deoxy-D-manno-octulosonate. CTP + 3-Deoxy-D-manno-octulosonate <=> Diphosphate + CMP-3-deoxy-D-manno-octulosonate (R03351, EC 2.7.7.38). Catalysed by 3-deoxy-manno-octulosonate cytidylyltransferase (CMP-KDO synthetase): kdsB (ACSJGL_09815).

## Further reactions
- UDP-L-Ara4O => UDP-L-Ara4N. UDP-L-Ara4O + L-Glutamate <=> UDP-L-Ara4N + 2-Oxoglutarate (R07659, EC 2.6.1.87). Catalysed by UDP-4-amino-4-deoxy-L-arabinose-oxoglutarate aminotransferase: arnB (ACSJGL_03985).
- UDP-L-Ara4FN => Undecaprenyl phosphate alpha-L-Ara4FN. UDP-L-Ara4FN + di-trans,poly-cis-Undecaprenyl phosphate <=> Undecaprenyl phosphate alpha-L-Ara4FN + UDP (R07661, EC 2.4.2.53). Catalysed by undecaprenyl-phosphate 4-deoxy-4-formamido-L-arabinose transferase: arnC (ACSJGL_03990).
- Sedoheptulose 7-phosphate <=> D-glycero-beta-D-manno-Heptose 7-phosphate (R05645, EC 5.3.1.28). Catalysed by D-sedoheptulose 7-phosphate isomerase: lpcA (ACSJGL_02290).
- ADP-D-glycero-beta-D-manno-heptose <=> ADP-L-glycero-beta-D-manno-heptose (R05176, EC 5.1.3.20). Catalysed by ADP-L-glycero-D-manno-heptose 6-epimerase: rfaD (ACSJGL_17180).
- dTDP-glucose => dTDP-4-oxo-6-deoxy-D-glucose. dTDP-glucose <=> dTDP-4-oxo-6-deoxy-D-glucose + H2O (R06513, EC 4.2.1.46). Catalysed by dTDP-glucose 4,6-dehydratase: rffG (ACSJGL_19615).
- Sedoheptulose 7-phosphate <=> D-glycero-alpha-D-manno-Heptose 7-phosphate (R09769, EC 5.3.1.28). Catalysed by D-sedoheptulose 7-phosphate isomerase: lpcA.
- N-Acetyl-alpha-D-glucosamine 1-phosphate => UDP-N-acetyl-alpha-D-glucosamine. UTP + N-Acetyl-alpha-D-glucosamine 1-phosphate <=> Diphosphate + UDP-N-acetyl-alpha-D-glucosamine (R00416, EC 2.7.7.23). Catalysed by bifunctional UDP-N-acetylglucosamine pyrophosphorylase / glucosamine-1-phosphate N-acetyltransferase: glmU (ACSJGL_18330).

## Modules complete in this genome
- ADP-LDmanHep biosynthesis, sedoheptulose-7P => ADP-LDmanHep (M00064)
- Und-P-alpha-L-Ara4N biosynthesis, UDP-Glc => UDP-L-Ara4FN => Und-P-alpha-L-Ara4N (M00761)
